Sulfur metabolism - Maridesulfovibrio salexigens
KEGG pathway dsa00920
Organism: Maridesulfovibrio salexigens (Prokaryotes > Bacteria > Thermodesulfobacteriota > Maridesulfovibrio)
The steps and any description are KEGG's general ones. This genome's genes are matched to them by orthology.
Class: Metabolism > Energy metabolism

Sulfur is an essential element for life and the metabolism of organic sulfur compounds plays an important role in the global sulfur cycle. Sulfur occurs in various oxidation states ranging from +6 in sulfate to -2 in sulfide (H2S). Sulfate reduction can occur in both an energy consuming assimilatory pathway and an energy producing dissimilatory pathway. The assimilatory pathway, which is found in a wide range of organisms, produces reduced sulfur compounds for the biosynthesis of S-containing amino acids and does not lead to direct excretion of sulfide. In the dissimilatory pathway, which is restricted to obligatory anaerobic bacterial and archaeal lineages, sulfate (or sulfur) is the terminal electron acceptor of the respiratory chain producing large quantities of inorganic sulfide. Both pathways start from the activation of sulfate by reaction with ATP to form adenylyl sulfate (APS). In the assimilatory pathway APS is converted to 3'-phosphoadenylyl sulfate (PAPS) and then reduced to sulfite, and sulfite is further reduced to sulfide by the assimilatory sulfite reductase. In the dissimilatory pathway APS is directly reduced to sulfite, and sulfite is further reduced to sulfide by the dissimilatory sulfite reductase. The capacity for oxidation of sulfur is quite widespread among bacteria and archaea, comprising phototrophs and chemolithoautotrophs. The SOX (sulfur-oxidation) system is a well-known sulfur oxidation pathway and is found in both photosynthetic and non-photosynthetic sulfur-oxidizing bacteria. Green sulfur bacteria and purple sulfur bacteria carry out anoxygenic photosynthesis with reduced sulfur compounds such as sulfide and elemental sulfur, as well as thiosulfate (in some species with the SOX system), as the electron donor for photoautotrophic growth. In some chemolithoautotrophic sulfur oxidizers (such as Thiobacillus denitrificans), it has been suggested that dissimilatory sulfur reduction enzymes operate in the reverse direction, forming a sulfur oxidation pathway from sulfite to APS and then to sulfate.

[Dissimilatory sulfate reduction, sulfate => H2S (module M00596, complete in this genome)]
1. Sulfate <=> Adenylyl sulfate. ATP + Sulfate <=> Diphosphate + Adenylyl sulfate (R00529, EC 2.7.7.4). Catalysed by sulfate adenylyltransferase: Desal_0228.
2. Adenylyl sulfate <=> Sulfite. AMP + Sulfite + FAD <=> Adenylyl sulfate + FADH2 (R08553, EC 1.8.99.2). Catalysed by adenylylsulfate reductase, subunit A: Desal_0230; adenylylsulfate reductase, subunit B: Desal_0229.
3. Sulfite <=> Protein-trisulfide. Protein-trisulfide + NAD+ + 3 H2O <=> Protein dithiol + Sulfite + NADH + H+ (R00861, EC 1.8.1.22). Catalysed by dissimilatory sulfite reductase alpha subunit: Desal_0787; dissimilatory sulfite reductase beta subunit: Desal_0788.
4. Protein-trisulfide <=> Hydrogen sulfide. Hydrogen sulfide + Protein dithiol + 2 p-Benzoquinone <=> Protein-trisulfide + 2 Hydroquinone (R13227, EC 1.8.5.10). Catalysed by [DsrC]-trisulfide reductase subunit M: Desal_0186; [DsrC]-trisulfide reductase subunit K: Desal_0185; [DsrC]-trisulfide reductase subunit J: Desal_0184; [DsrC]-trisulfide reductase subunit O: Desal_0183; [DsrC]-trisulfide reductase subunit P: Desal_0182.

[Cysteine biosynthesis, serine => cysteine (module M00021, complete in this genome)]
1. L-Serine => O-Acetyl-L-serine. L-Serine + Acetyl-CoA <=> O-Acetyl-L-serine + CoA (R00586, EC 2.3.1.30). Catalysed by serine O-acetyltransferase: Desal_0137.
2. O-Acetyl-L-serine + Hydrogen sulfide => L-Cysteine. O-Acetyl-L-serine + Hydrogen sulfide <=> L-Cysteine + Acetate (R00897, EC 2.5.1.47). Catalysed by cysteine synthase: Desal_0136.

[Assimilatory sulfate reduction, sulfate => H2S (module M00176, partly present)]
1. Sulfate <=> Adenylyl sulfate. Reaction R00529 (Desal_0228), as in step 1 of module M00596.
2. Adenylyl sulfate => 3'-Phosphoadenylyl sulfate. ATP + Adenylyl sulfate <=> ADP + 3'-Phosphoadenylyl sulfate (R00509, EC 2.7.1.25). Catalysed by adenylylsulfate kinase: Desal_2499, Desal_3653.
3. 3'-Phosphoadenylyl sulfate => Sulfite. Thioredoxin + 3'-Phosphoadenylyl sulfate <=> Thioredoxin disulfide + Sulfite + Adenosine 3',5'-bisphosphate (R02021, EC 1.8.4.8). Catalysed by phosphoadenosine phosphosulfate reductase: Desal_0732.
4. Sulfite <=> Hydrogen sulfide. Hydrogen sulfide + 3 NADP+ + 3 H2O <=> Sulfite + 3 NADPH + 3 H+ (R00858, EC 1.8.1.2). Catalysed by anaerobic sulfite reductase subunit C: Desal_2852.

[Further reactions]
* 3'-Phosphoadenylyl sulfate => Adenylyl sulfate. 3'-Phosphoadenylyl sulfate + H2O <=> Adenylyl sulfate + Orthophosphate (R00508, EC 3.1.3.7). Catalysed by 3'(2'), 5'-bisphosphate nucleotidase: Desal_1145; bifunctional oligoribonuclease and PAP phosphatase NrnA: Desal_0999.
* Sulfite <=> Hydrogen sulfide. Sulfite + 3 NADH + 3 H+ <=> Hydrogen sulfide + 3 NAD+ + 3 H2O (R10146). Catalysed by anaerobic sulfite reductase subunit C: Desal_2852.
* Hydrogen sulfide => Polysulfide. n Hydrogen sulfide + n Quinone <=> Polysulfide + n Hydroquinone (R10152, EC 1.8.5.4). Catalysed by sulfide:quinone oxidoreductase: Desal_0349.
* Thiosulfate <=> Hydrogen sulfide + Sulfite. Thiosulfate + Menaquinol <=> Sulfite + Hydrogen sulfide + Menaquinone (R10149, EC 1.8.5.5). Catalysed by thiosulfate reductase / polysulfide reductase chain A: Desal_0371.
* Trithionate + HO- + NAD+ + 2 H2O <=> 3 HSO3- + NADH + H+ (R00295, EC 1.8.1.22). Catalysed by dissimilatory sulfite reductase alpha subunit: Desal_0787; dissimilatory sulfite reductase beta subunit: Desal_0788.

[Other genes on the map]
* Desal_2670: ABC-type transporter, substrate binding protein [K15553]
* Desal_2671: binding-protein-dependent transport systems inner membrane component [K15554]
* Desal_2672: ABC transporter related [K15555; EC 7.6.2.14]

[Compounds on the reference map, across all species]
Acetate; Succinate; 3'-Phosphoadenylyl sulfate; Adenosine 3',5'-bisphosphate; Sulfate; L-Serine; L-Methionine; Acetaldehyde; Sulfur; Sulfite; L-Cysteine; L-Homocysteine; Propanoate; Adenylyl sulfate; Taurine; L-Homoserine; Hydrogen sulfide; Thiosulfate; Methanethiol; Acrylic acid; Dimethyl sulfide; Propenoyl-CoA; O-Acetyl-L-serine; 3-Hydroxypropanoate; O-Succinyl-L-homoserine; 4-Methylthio-2-oxobutanoic acid; Trithionate; Tetrathionate; S-Methyl-L-methionine; 2-(Methylthio)ethanesulfonate; S,S-Dimethyl-beta-propiothetin; 3-(Methylthio)propanoate; Dimethyl sulfone; Dimethyl sulfoxide; Methanesulfonic acid; Alkanesulfonate; S-Sulfanylglutathione; Polysulfide; 3-(Methylthio)propanoyl-CoA; 3-(Methylthio)acryloyl-CoA; (2R)-2-Hydroxy-4-(methylsulfanyl)butanoate; (2R)-4-(Dimethylsulfaniumyl)-2-hydroxybutanoate; Protein-trisulfide; 3-Aminopropyl(dimethyl)sulfanium; 3-Dimethylsulfoniopropionaldehyde

[Modules complete in this genome]
* Cysteine biosynthesis, serine => cysteine (M00021)
* Dissimilatory sulfate reduction, sulfate => H2S (M00596)

[Related pathways]
* Glycine, serine and threonine metabolism; Cysteine and methionine metabolism; Propanoate metabolism; Methane metabolism; Other carbon fixation pathways
